Vitamin B6 metabolism - Spirosoma pollinicola
KEGG pathway spir00750
Organism: Spirosoma pollinicola (Prokaryotes > Bacteria > Bacteroidota > Spirosoma)
Derived from the reference map by orthology, which does not show that the pathway is active here.
Class: Metabolism > Metabolism of cofactors and vitamins

Reactions
2-Oxo-3-hydroxy-4-phosphobutanoate <=> O-Phospho-4-hydroxy-L-threonine. O-Phospho-4-hydroxy-L-threonine + 2-Oxoglutarate <=> 2-Oxo-3-hydroxy-4-phosphobutanoate + L-Glutamate (R05085, EC 2.6.1.52). Catalysed by phosphoserine aminotransferase: CWM47_07530, CWM47_29965.
3-Amino-2-oxopropyl phosphate => Pyridoxine phosphate. 3-Amino-2-oxopropyl phosphate + 1-Deoxy-D-xylulose 5-phosphate <=> Pyridoxine phosphate + Orthophosphate + 2 H2O (R05838, EC 2.6.99.2). Catalysed by pyridoxine 5-phosphate synthase: CWM47_26125.
Pyridoxine phosphate => Pyridoxal phosphate. Pyridoxine phosphate + Oxygen <=> Hydrogen peroxide + Pyridoxal phosphate (R00278, EC 1.4.3.5). Catalysed by pyridoxamine 5'-phosphate oxidase: CWM47_04035, pdxH (CWM47_25920).
O-Phospho-4-hydroxy-L-threonine => 4-Hydroxy-L-threonine. O-Phospho-4-hydroxy-L-threonine + H2O <=> 4-Hydroxy-L-threonine + Orthophosphate (R05086, EC 4.2.3.1). Catalysed by threonine synthase: CWM47_29805.
Pyridoxine <=> Pyridoxal. Pyridoxine + NADP+ <=> Pyridoxal + NADPH + H+ (R01708, EC 1.1.1.65). Catalysed by pyridoxine 4-dehydrogenase: CWM47_24490.
Pyridoxine <=> Pyridoxal. Pyridoxine + Oxygen <=> Pyridoxal + Hydrogen peroxide (R01711, EC 1.4.3.5). Catalysed by pyridoxamine 5'-phosphate oxidase: CWM47_04035, pdxH.
Pyridoxamine phosphate => Pyridoxal phosphate. Pyridoxamine phosphate + H2O + Oxygen <=> Pyridoxal phosphate + Ammonia + Hydrogen peroxide (R00277, EC 1.4.3.5). Catalysed by pyridoxamine 5'-phosphate oxidase: CWM47_04035, pdxH.
Pyridoxamine <=> Pyridoxal. Pyridoxamine + H2O + Oxygen <=> Pyridoxal + Ammonia + Hydrogen peroxide (R01710, EC 1.4.3.5). Catalysed by pyridoxamine 5'-phosphate oxidase: CWM47_04035, pdxH.
